Ligand: DSG1
Organism: Sus scrofa
Protein name: Desmoglein-1

Receptors in cell-cell communication lists:
DSC1: listed by ConnectomeDB2025; inferred from the human pair; PMID 27298358
DSC2: listed by ConnectomeDB2025; inferred from the human pair; PMID 27298358
DSC3: listed by ConnectomeDB2025; inferred from the human pair; PMID 27298358